Ccdc191
Organism: Mus musculus (translated from human by orthology)
Identifier: A9C444

Regulation collected from pathway and interaction resources:
- E2f4 (Transcription factor E2F4) regulates transcription of Ccdc191 [HTRIdb; PMID 17531812]
- Foxp3 (Forkhead box protein P3) regulates transcription of Ccdc191 [HTRIdb; PMID 20554955]